Chorismate biosynthesis in Pseudomonas aeruginosa

Class: Metabolic intermediate biosynthesis. Proteins placed by automatic annotation (unreviewed entries).

Sub-pathway: chorismate from D-erythrose 4-phosphate and phosphoenolpyruvate
Step 1 of 7: 3-deoxy-7-phosphoheptulonate synthase (EC 2.5.1.54). Genes: aroG (A0A1B2AS01)
  D-erythrose 4-phosphate + phosphoenolpyruvate + H2O = 7-phospho-2-dehydro-3-deoxy-D-arabino-heptonate + phosphate [RHEA:14717]
Step 4 of 7: shikimate dehydrogenase (NADP(+)) (EC 1.1.1.25). Genes: aroE (G8GJP0)
  shikimate + NADP(+) = 3-dehydroshikimate + NADPH + H(+) [RHEA:17737]
